glutathione-glutaredoxin redox reactions

Organism: Prunus avium
Source: SweetcherryCyc enzyme list, placed on PMN pathways by enzyme name (computationally predicted pathway/genome database)

Identifier: GLUT-REDOX-PWY
Pathway class: Reductant Biosynthesis
Evidence in the reference record: experimental

Summary (from the reference record of this pathway):
General background Thiols play several major roles in the cell; they help maintain the redox balance, keep a reduced environment, fight reactive oxygen and nitrogen species, and they are involved in the detoxification of many other toxins and stress-inducing factors (see glutathione-mediated detoxification ). In most organisms, the major thiol is the tripeptide glutathione (γ-Glu-Cys-Gly, known as GSH). Most of the glutathione pool is kept in its reduced form. For example, in E. coli, the ratio of reduced to oxidized glutathione is 200:1[PMID 11544348]. The functionality of GSH largely depends on its being in a reduced form. About this pathway Oxidative damage to proteins often results in the formation of mixed disulfides within the polypetides. A primary defense against this damage is mediated by the action of GSH-dependent thiol-disulfide oxidoreductases, also called thioltransferases and best known as glutaredoxins (Grx). These proteins reduce the protein disulfide groups back to their native form [PMID 9571241]. Functional glutaredoxins have been identified in poplar. In vitro assays have confirmed the ability of at least one poplar Grx to can transfer electrons to selected enzymes [PMID 12626113] and GSH and glutathione reductase are added to these reactions to maintain a pool of reduced glutaredoxin [PMID 14675753]. The glutaredoxins, which are oxidized during this process, are reduced back to active form with electrons that are donated by reduced GSH molecules. In this reaction, two molecules of the reduced form GSH are oxidized, condensing into the single molecule glutathione disulfide. The disulfide is reduced back into two individual GSH molecules by the action of the enzyme glutathione reductase. Protein structure determination experiments provide evidence that poplar Grx binds to GSH [PMID 12777768, 17460036]. Another redox cycle involving glutathione, which is found in eukaryotic organisms, is described in glutathione-peroxide redox reactions.

Reactions in order:
1. 2 glutathione + an oxidized glutaredoxin => glutathione disulfide + a reduced glutaredoxin (EC 1.8.4; PRODISULFREDUCT-A-RXN; spontaneous)
2. a protein with a disulfide bond + a reduced glutaredoxin => a protein with reduced L-cysteine residues + an oxidized glutaredoxin (EC 1.8.4; RXN0-7271)
   enzyme: glutaredoxin, encoded by PAV_SC0000744.1_G220.1.MK, PAV_SC0002176.1_G150.1.MK, PAV_SC0000410.1_G140.1.MK, PAV_SC0000502.1_G480.1.MK

Genes (4): PAV_SC0000744.1_G220.1.MK, PAV_SC0002176.1_G150.1.MK, PAV_SC0000410.1_G140.1.MK, PAV_SC0000502.1_G480.1.MK
